Organism: Roseivivax lentus. Proteins placed by automatic annotation (unreviewed entries).

Sub-pathway: S-methyl-5-thio-alpha-D-ribose 1-phosphate from S-methyl-5'-thioadenosine (phosphorylase route)
Step 1 of 1: S-methyl-5'-thioadenosine phosphorylase (EC 2.4.2.28). Genes: mtnP (SAMN05421759_10920, A0A1N7NMD2)
  S-methyl-5'-thioadenosine + phosphate = 5-(methylsulfanyl)-alpha-D-ribose 1-phosphate + adenine [RHEA:11852]

Pathway: L-methionine biosynthesis via salvage pathway (amino-acid biosynthesis) in Roseivivax lentus.
